A KEGG organism pathway
Organism: Rhodococcus ruber (Prokaryotes > Bacteria > Actinomycetota > Rhodococcus)
Derived from the reference map by orthology, which does not show that the pathway is active here.

Genes:
- CS378_10535: formylglycine-generating enzyme family protein [K13444; EC 1.8.3.7]
- CS378_04280: DUF1211 domain-containing protein [K24915]
- CS378_13455: DUF1211 domain-containing protein [K24915]

The pathway described above: Lysosome - Rhodococcus ruber
KEGG pathway rrz04142
Class: Cellular Processes > Transport and catabolism

Lysosomes are membrane-delimited organelles in animal cells serving as the cell's main digestive compartment to which all sorts of macromolecules are delivered for degradation. They contain more than 40 hydrolases in an acidic environment (pH of about 5). After synthesis in the ER, lysosomal enzymes are decorated with mannose-6-phosphate residues, which are recognized by mannose-6-phosphate receptors in the trans-Golgi network. They are packaged into clathrin-coated vesicles and are transported to late endosomes. Substances for digestion are acquired by the lysosomes via a series of processes including endocytosis, phagocytosis, and autophagy.
